Mycolicibacterium gadium JCM 12688

Carbohydrate-active enzymes of this genome, by CAZy family (locus or protein name [GenBank protein]).
Taxonomy ID: 1794
Lineage: cellular organisms; Bacteria; Bacillati; Actinomycetota; Actinomycetes; Mycobacteriales; Mycobacteriaceae; Mycolicibacterium
Glycoside Hydrolases (GH) in 42 proteins; GlycosylTransferases (GT) in 50 proteins; Carbohydrate Esterases (CE) in 22 proteins; Carbohydrate-Binding Modules (CBM) in 5 proteins

GH2
  MGAD_25740 [BBZ18239.1]
GH3
  MGAD_45680 [BBZ20233.1]
  MGAD_29060 [BBZ18571.1]
  MGAD_39640 [BBZ19629.1]
GH5
  MGAD_43220 [BBZ19987.1]
GH6
  MGAD_20140 (Cela1) [BBZ17679.1]
GH13
  MGAD_58130 [BBZ21478.1]
  MGAD_55620 (GlgE) [BBZ21227.1]
  MGAD_11340 (TreY) [BBZ16799.1]
  MGAD_41810 (TreS) [BBZ19846.1]
  MGAD_36520 [BBZ19317.1]
  MGAD_08050 [BBZ16470.1]
GH15
  MGAD_13440 [BBZ17009.1]
  MGAD_01340 [BBZ15799.1]
GH16
  MGAD_43670 [BBZ20032.1]
  MGAD_34640 [BBZ19129.1]
GH38
  MGAD_28630 [BBZ18528.1]
GH39
  MGAD_27840 [BBZ18449.1]
GH57
  MGAD_18700 [BBZ17535.1]
GH63
  MGAD_42690 [BBZ19934.1]
GH65
  MGAD_26540 [BBZ18319.1]
  MGAD_22320 [BBZ17897.1]
GH76
  MGAD_47700 [BBZ20435.1]
GH77
  MGAD_07200 (MalQ) [BBZ16385.1]
GH178
  MGAD_41550 [BBZ19820.1]
GH183
  MGAD_51460 [BBZ20811.1]
  MGAD_47040 [BBZ20369.1]
  MGAD_02660 [BBZ15931.1]
  MGAD_39180 [BBZ19583.1]
GHnc
  MGAD_54000 [BBZ21065.1]
  MGAD_55240 [BBZ21189.1]
  MGAD_00500 [BBZ15715.1]
  MGAD_00510 [BBZ15716.1]
  MGAD_31000 [BBZ18765.1]
  MGAD_02500 [BBZ15915.1]
  MGAD_37130 [BBZ19378.1]
  MGAD_57680 [BBZ21433.1]
  MGAD_22800 (fragment) [BBZ17945.1]
GT1
  MGAD_56170 [BBZ21282.1]
  MGAD_58380 [BBZ21503.1]
  MGAD_24240 [BBZ18089.1]
  MGAD_15520 [BBZ17217.1]
  MGAD_09120 [BBZ16577.1]
  MGAD_02090 [BBZ15874.1]
  MGAD_24250 (fragment) [BBZ18090.1]
GT2
  MGAD_54930 [BBZ21158.1]
  MGAD_48020 [BBZ20467.1]
  MGAD_49760 [BBZ20641.1]
  MGAD_40380 [BBZ19703.1]
  MGAD_40670 (Glft2) [BBZ19732.1]
  MGAD_37120 [BBZ19377.1]
  MGAD_27860 [BBZ18451.1]
  MGAD_37200 [BBZ19385.1]
  MGAD_25290 [BBZ18194.1]
  MGAD_10090 (Ppm1) [BBZ16674.1]
  MGAD_28110 [BBZ18476.1]
GT4
  MGAD_50250 (MgtA) [BBZ20690.1]
  MGAD_45590 [BBZ20224.1]
  MGAD_53820 [BBZ21047.1]
  MGAD_49150 (MshA) [BBZ20580.1]
  MGAD_41570 [BBZ19822.1]
  MGAD_04470 (PimB) [BBZ16112.1]
  MGAD_13920 (PimA) [BBZ17057.1]
  MGAD_27800 [BBZ18445.1]
  MGAD_29220 [BBZ18587.1]
  MGAD_37190 [BBZ19384.1]
  MGAD_27810 [BBZ18446.1]
  MGAD_18710 [BBZ17536.1]
  MGAD_08420 [BBZ16507.1]
GT20
  MGAD_36650 (OtsA) [BBZ19330.1]
GT28
  MGAD_04740 (MurG) [BBZ16139.1]
GT35
  MGAD_55630 [BBZ21228.1]
GT39
  MGAD_31340 [BBZ18799.1]
GT51
  MGAD_51830 (Pona2) [BBZ20848.1]
  MGAD_42810 (Pona1) [BBZ19946.1]
  MGAD_38790 [BBZ19544.1]
GT53
  MGAD_40500 [BBZ19715.1]
  MGAD_40510 (EmbB) [BBZ19716.1]
  MGAD_40490 [BBZ19714.1]
GT81
  MGAD_53780 (GpgS) [BBZ21043.1]
GT83
  MGAD_34650 [BBZ19130.1]
GT85
  MGAD_40480 (AftA) [BBZ19713.1]
GT87
  MGAD_53290 (PimE) [BBZ20994.1]
  MGAD_04540 (fragment) [BBZ16119.1]
GT89
  MGAD_40640 [BBZ19729.1]
GT119
  MGAD_04730 (FtsW) [BBZ16138.1]
  MGAD_42230 [BBZ19888.1]
GTnc
  MGAD_49960 [BBZ20661.1]
CE1
  MGAD_08000 [BBZ16465.1]
  MGAD_40610 [BBZ19726.1]
  MGAD_40630 [BBZ19728.1]
  MGAD_29280 [BBZ18593.1]
  MGAD_23600 (Fbpb_2) [BBZ18025.1]
  MGAD_40620 [BBZ19727.1]
  MGAD_01250 (Fbpc_1) [BBZ15790.1]
  MGAD_06980 (Fbpb_1) [BBZ16363.1]
CE4
  MGAD_35100 [BBZ19175.1]
CE5
  MGAD_27180 (Cut2_2) [BBZ18383.1]
  MGAD_06540 [BBZ16319.1]
  MGAD_31130 (Cut2_4) [BBZ18778.1]
  MGAD_36450 [BBZ19310.1]
  MGAD_27170 [BBZ18382.1]
  MGAD_18900 (Cut2_1) [BBZ17555.1]
  MGAD_30350 [BBZ18700.1]
  MGAD_36490 [BBZ19314.1]
  MGAD_39510 (Cut2_5) [BBZ19616.1]
  MGAD_27190 (Cut2_3) [BBZ18384.1]
CE9
  MGAD_20470 (NagA) [BBZ17712.1]
CE14
  MGAD_53390 (MshB) [BBZ21004.1]
  MGAD_29840 (McA) [BBZ18649.1]
CBM48+GH13
  MGAD_55610 (GlgB) [BBZ21226.1]
  MGAD_11330 (Glgx_1) [BBZ16798.1]
  MGAD_11350 (TreZ) [BBZ16800.1]
  MGAD_41730 (Glgx_2) [BBZ19838.1]
CBM50
  MGAD_15130 [BBZ17178.1]